Organism: Spongiivirga citrea. Proteins placed by automatic annotation (unreviewed entries).

Sub-pathway: GMP from XMP (L-Gln route)
Step 1 of 1: GMP synthase (glutamine-hydrolyzing) (EC 6.3.5.2). Genes: guaA (GWK10_11020, A0A6M0CNW6)
  XMP + L-glutamine + ATP + H2O = GMP + L-glutamate + AMP + diphosphate + 2 H(+) [RHEA:11680]

Pathway: GMP biosynthesis (purine metabolism) in Spongiivirga citrea.
